# CCDC110
Organism: Homo sapiens
Evidence: text mining, prediction, high-throughput screens or automatic expansion of pathway diagrams; not curated as such by hand
Identifier: Q8TBZ0
Protein name: Coiled-coil domain-containing protein 110

Text-mined or predicted regulation:
- Transcription factors without a cited paper, each regulates transcription of CCDC110: CBX2 [ReMap, DoRothEA confidence D]; CTCF, E2F4, FOS, FOXP1 [PAZAR, DoRothEA confidence D]